A KEGG organism pathway
Organism: Anaplasma platys (Prokaryotes > Bacteria > Alphaproteobacteria > Anaplasma)
Derived from the reference map by orthology, which does not show that the pathway is active here.

## Reactions
  1D-myo-Inositol 3-phosphate => myo-Inositol. 1D-myo-Inositol 3-phosphate + H2O <=> myo-Inositol + Orthophosphate (R01187, EC 3.1.3.25). Catalysed by myo-inositol-1(or 4)-monophosphatase: ANPL_02115.
  Inositol 1-phosphate => myo-Inositol. Inositol 1-phosphate + H2O <=> myo-Inositol + Orthophosphate (R01185, EC 3.1.3.25). Catalysed by myo-inositol-1(or 4)-monophosphatase: ANPL_02115.
  Glycerone phosphate => D-Glyceraldehyde 3-phosphate. D-Glyceraldehyde 3-phosphate <=> Glycerone phosphate (R01015, EC 5.3.1.1). Catalysed by triosephosphate isomerase (TIM): tpiA (ANPL_02265).
  myo-Inositol 4-phosphate => myo-Inositol. myo-Inositol 4-phosphate + H2O <=> myo-Inositol + Orthophosphate (R01186, EC 3.1.3.25). Catalysed by myo-inositol-1(or 4)-monophosphatase: ANPL_02115.

This pathway is Inositol phosphate metabolism - Anaplasma platys.
KEGG pathway aplt00562
Class: Metabolism > Carbohydrate metabolism
